MapMan bin: Photosynthesis > photophosphorylation > photosystem II > assembly and maintenance > SCO2 protein
Species: Arabidopsis thaliana
Database: MapMan bin assignment (Mercator4 X4, Ensembl Plants 39)
Identifier: 1.1.1.3.19
Parent bin: Photosynthesis > photophosphorylation > photosystem II > assembly and maintenance

Genes assigned to this bin (1):
- SCO2 (protein disulfide isomerase)
